Organism: Acinetobacter nectaris CIP 110549. Proteins placed by automatic annotation (unreviewed entries).

Sub-pathway: glutaryl-CoA from L-lysine
Step 6 of 6: dihydrolipoyllysine-residue succinyltransferase (EC 2.3.1.61). Genes: P256_00923 (V2TXG1)
  N(6)-[(R)-dihydrolipoyl]-L-lysyl-[protein] + succinyl-CoA = N(6)-[(R)-S(8)-succinyldihydrolipoyl]-L-lysyl-[protein] + CoA [RHEA:15213]

Pathway: L-lysine degradation via saccharopine pathway (amino-acid degradation) in Acinetobacter nectaris CIP 110549.
